Protein translocation > nucleus > nuclear pore complex (NPC) > outer ring > scaffold nucleoporin (RAE1)
Marchantia polymorpha, MapMan bin assignment (MapMan store resource 538)

Identifier: 23.5.1.1.9
Parent bin: Protein translocation > nucleus > nuclear pore complex (NPC) > outer ring

Genes assigned to this bin (1):
- mapoly0084s0068
